Organism: Glycine max
Source: MapMan bin assignment (PLAZA 5.0)

Genes assigned to this bin (4):
- LOC100781848 (oxygen-evolving enhancer protein 2, chloroplastic-like)
- LOC100784806 (oxygen-evolving enhancer protein 2, chloroplastic)
- LOC100802315 (oxygen-evolving enhancer protein 2, chloroplastic)
- LOC100813388 (oxygen-evolving enhancer protein 2, chloroplastic)

MapMan bin: Photosynthesis > photophosphorylation > photosystem II > PS-II complex > oxygen-evolving center (OEC) extrinsic components > component OEC23/PsbP
Identifier: 1.1.1.2.2.2
Parent bin: Photosynthesis > photophosphorylation > photosystem II > PS-II complex > oxygen-evolving center (OEC) extrinsic components
